Polypeptide chain elongation in Microbacterium mangrovi

Class: Protein biosynthesis. Proteins placed by automatic annotation (unreviewed entries).

Other members. Genes: efp (LK09_05140, A0A0B2A9H4)
